Solute transport > primary active transport > P-type ATPase superfamily > P3 family > P3A-type proton-translocating ATPase (AHA)
Fragaria vesca, MapMan bin assignment (PLAZA 5.0)

Identifier: 24.1.2.3.1
Parent bin: Solute transport > primary active transport > P-type ATPase superfamily > P3 family

Genes assigned to this bin (9):
- FvH4_5g19790
- FvH4_4g07810
- FvH4_2g36880
- FvH4_6g49360
- FvH4_6g36241
- FvH4_7g09980
- FvH4_1g01450
- FvH4_5g15700
- FvH4_6g28890
